Pathway: O-Antigen nucleotide sugar biosynthesis - Parageobacillus sp. KH3-4
KEGG pathway parg00541
Organism: Parageobacillus sp. KH3-4 (Prokaryotes > Bacteria > Bacilli > Parageobacillus)
The steps and any description are KEGG's general ones. This genome's genes are matched to them by orthology.
Class: Metabolism > Glycan biosynthesis and metabolism

[UDP-ManNAcA biosynthesis, UDP-GlcNAc => UDP-ManNAcA (module M01014, complete in this genome)]
(1) UDP-N-acetyl-alpha-D-glucosamine <=> UDP-N-acetyl-D-mannosamine (R00420, EC 5.1.3.14). Catalysed by UDP-N-acetylglucosamine 2-epimerase (non-hydrolysing): PspKH34_02670.
(2) UDP-N-acetyl-D-mannosamine => UDP-N-acetyl-D-mannosaminouronate. UDP-N-acetyl-D-mannosamine + 2 NAD+ + H2O <=> UDP-N-acetyl-D-mannosaminouronate + 2 NADH + 2 H+ (R03317, EC 1.1.1.336). Catalysed by UDP-N-acetyl-D-mannosaminuronic acid dehydrogenase: PspKH34_02690.

[Further reactions]
- UDP-N-acetyl-alpha-D-glucosamine => UDP-2-acetamido-2,6-dideoxy-beta-L-arabino-hexos-4-ulose. UDP-N-acetyl-alpha-D-glucosamine <=> UDP-2-acetamido-2,6-dideoxy-beta-L-arabino-hexos-4-ulose + H2O (R09697, EC 4.2.1.115). Catalysed by UDP-N-acetylglucosamine 4,6-dehydratase: PspKH34_03420.
- UDP-glucose => UDP-glucuronate. UDP-glucose + H2O + 2 NAD+ <=> UDP-glucuronate + 2 NADH + 2 H+ (R00286, EC 1.1.1.22). Catalysed by UDPglucose 6-dehydrogenase: rkpK (PspKH34_36130).
- D-Mannose 1-phosphate <=> GDP-mannose. GTP + D-Mannose 1-phosphate <=> Diphosphate + GDP-mannose (R00885, EC 2.7.7.13). Catalysed by mannose-1-phosphate guanylyltransferase: PspKH34_19250.
- D-Glucose 1-phosphate <=> UDP-glucose. UTP + D-Glucose 1-phosphate <=> Diphosphate + UDP-glucose (R00289, EC 2.7.7.9). Catalysed by UTP--glucose-1-phosphate uridylyltransferase: gtaB (PspKH34_36360).
- N-Acetyl-alpha-D-glucosamine 1-phosphate => UDP-N-acetyl-alpha-D-glucosamine. UTP + N-Acetyl-alpha-D-glucosamine 1-phosphate <=> Diphosphate + UDP-N-acetyl-alpha-D-glucosamine (R00416, EC 2.7.7.23). Catalysed by bifunctional UDP-N-acetylglucosamine pyrophosphorylase / glucosamine-1-phosphate N-acetyltransferase: glmU (PspKH34_00460).

[Modules complete in this genome]
- UDP-ManNAcA biosynthesis, UDP-GlcNAc => UDP-ManNAcA (M01014)
